One subsystem of KBase model GCF_000014245.1, a genome-scale metabolic model of Chelativorans sp. BNC1: 18 reactions and 9 genes.
The model file names no subsystems; reactions are grouped by the subsystem or pathway that their identifiers have in BiGG, VMH, KEGG or MetaCyc, so a group may be only a fragment of its pathway.

reaction | equation | compartment | EC | gene rule | PMID
phosphoenolpyruvate:D-arabinose-5-phosphate C-(1-carboxyvinyl)transferase (phosphate-hydrolysing, 2-carboxy-2-oxoethyl-forming) | H2O + Phosphoenolpyruvate + D-Arabinose5-phosphate => Phosphate + 3-Deoxy-D-manno-octulosonate8-phosphate | cytosol | 2.5.1.55, 4.1.2.16 | MESO_RS10035 | -
3-Deoxy-D-manno-octulosonate-8-phosphate 8-phosphohydrolase | H2O + 3-Deoxy-D-manno-octulosonate8-phosphate => Phosphate + KDO | cytosol | 3.1.3.45 | - | -
CTP:3-deoxy-D-manno-octulosonate cytidylyltransferase | CTP + KDO => PPi + H+ + CMP-KDO | cytosol | 2.7.7.38 | MESO_RS22425 | -
CMP-3-deoxy-D-manno-oct-2-ulosonate:(KDO)-lipid IVA 3-deoxy-D-manno-oct-2-ulosonate transferase | CMP-KDO + KDO-lipid IV(A) <=> CMP + H+ + kdo2-lipid iva | cytosol | 2.4.99.13 | MESO_RS03945 | -
Endotoxin Synthesis (lauroyl transferase) | kdo2-lipid iva + Dodecanoyl-ACP => Lauroyl-KDO2-lipid IV(A) + ACP | cytosol | 2.3.1.-, 2.3.1.241 | MESO_RS08425 | -
Endotoxin Synthesis (myristoyl transferase) | Lauroyl-KDO2-lipid IV(A) + Myristoyl-ACP => kdo2-lipid a + ACP | cytosol | 2.3.1.- | - | -
CMP-3-deoxy-D-manno-oct-2-ulosonate:lipid IVA 3-deoxy-D-manno-oct-2-ulosonate transferase | CMP-KDO + Lipid IV(A) <=> CMP + H+ + KDO-lipid IV(A) | cytosol | 2.4.99.12 | MESO_RS03945 | -
(R)-3-Hydroxytetradecanoly-[acyl-carrier-protein]:UDP-N-acetyl-glucosamine 3-O-(3-hydroxytetradecanoyl)transferase | UDP-N-acetylglucosamine + H+ + HMA => UDP-3-O-(beta-hydroxymyristoyl)-N-acetylglucosamine + ACP | cytosol | 2.3.1.129 | MESO_RS08810 | -
UDP-3-O-[(3R)-3-hydroxymyristoyl]-N-acetylglucosamine amidohydrolase | H2O + UDP-3-O-(beta-hydroxymyristoyl)-N-acetylglucosamine <=> Acetate + UDP-3-O-(beta-hydroxymyristoyl)-D-glucosamine | cytosol | 3.5.1.108 | MESO_RS11900 | -
(3R)-3-hydroxymyristoyl-[acyl-carrier protein]:UDP-3-O-[(3R)-3-hydroxymyristoyl]-alpha-D-glucosamine N-acetyltransferase | UDP-3-O-(beta-hydroxymyristoyl)-D-glucosamine + HMA => UDP-2,3-bis(3-hydroxytetradecanoyl)glucosamine + ACP | cytosol | 2.3.1.191 | MESO_RS08800 | -
UDP-2,3-bis(3-hydroxytetradecanoyl)glucosamine:2,3-bis-(3-hydroxytetradecanoyl)-alpha-D-glucosaminyl-1-phosphate 2,3-bis(3-hydroxytetradecanoyl)-glucosaminyltransferase | UDP-2,3-bis(3-hydroxytetradecanoyl)glucosamine + Lipid X <=> UDP + Lipid A disaccharide | cytosol | 2.4.1.182 | MESO_RS08820 | -
ATP:2,3,2',3'-tetrakis(3-hydroxytetradecanoyl)-D-glucosaminyl-beta-D-1,6-glucosaminyl-alpha-phosphate 4-O'-phosphotransferase | ATP + Lipid A disaccharide <=> ADP + H+ + Lipid IV(A) | cytosol | 2.7.1.130 | MESO_RS03950 | -
UDP-2,3-bis[(3R)-3-hydroxymyristoyl]-alpha-D-glucosamine 2,3-bis[(3R)-3-hydroxymyristoyl]-beta-D-glucosaminyl 1-phosphate phosphohydrolase | H2O + UDP-2,3-bis(3-hydroxytetradecanoyl)glucosamine => 2 H+ + UMP + Lipid X | cytosol | 3.6.1.54 | - | -
D-glycero-beta-D-manno-heptose-7-phosphate aldose-ketose-isomerase | Sedoheptulose7-phosphate => D-Glycero-D-manno-heptose7-phosphate | cytosol | 5.3.1.28 | - | -
ATP:D-glycero-beta-D-manno-heptose 7-phosphate 1-phosphotransferase | ATP + D-Glycero-D-manno-heptose7-phosphate => ADP + H+ + D-Glycero-D-manno-heptose1-7-bisphosphate | cytosol | 2.7.1.167 | - | -
D-glycero-beta-D-manno-heptose 1,7-bisphosphate 7-phosphohydrolase | H2O + D-Glycero-D-manno-heptose1-7-bisphosphate => Phosphate + D-Glycero-D-manno-heptose1-phosphate | cytosol | 3.1.3.82 | - | -
ATP:D-glycero-beta-D-manno-heptose 1-phosphate adenylyltransferase | ATP + D-Glycero-D-manno-heptose1-phosphate => PPi + ADP-D-glycero-D-manno-heptose | cytosol | 2.7.7.70 | - | -
ADP-D-glycero-D-manno-heptose 6-epimerase | ADP-D-glycero-D-manno-heptose => ADP-L-glycero-D-manno-heptose | cytosol | 5.1.3.20 | - | -

Subsystem: Lipopolysaccharide biosynthesis